FMN biosynthesis in Geopseudomonas sagittaria

Class: Cofactor biosynthesis. Proteins placed by automatic annotation (unreviewed entries).

Sub-pathway: FMN from riboflavin (ATP route)
Step 1 of 1: riboflavin kinase (EC 2.7.1.26); FAD synthase (EC 2.7.7.2). Genes: SAMN05216229_109119 (A0A1I5UY80)
  riboflavin + ATP = FMN + ADP + H(+) [RHEA:14357]
  FMN + ATP + H(+) = FAD + diphosphate [RHEA:17237]
